Organism: Cicer arietinum ICC4958
Source: Carietinum_icc4958Cyc enzyme list, placed on PMN pathways by enzyme name (computationally predicted pathway/genome database)

Steps:
1. (2S)-naringenin + dioxygen + NADPH => apigenin + NADP+ + 2 H2O (EC 1.14.13)
   enzyme: apigenin synthase, encoded by Ca_18467
2. S-adenosyl-L-methionine + apigenin => S-adenosyl-L-homocysteine + genkwanin (EC 2.1.1)
   no enzyme is linked to this step in the database
3. genkwanin + dioxygen + NADPH + H+ => scutellarein 7-methyl ether + H2O + NADP+ (EC 1.14.13)
   enzyme: genkwanin 6-hydroxylase, encoded by Ca_16768, Ca_16769, Ca_04871, Ca_04872, Ca_22840, Ca_12690
4. S-adenosyl-L-methionine + scutellarein 7-methyl ether => cirsimaritin + S-adenosyl-L-homocysteine + H+ (EC 2.1.1)
   no enzyme is linked to this step in the database
5. S-adenosyl-L-methionine + cirsimaritin => salvigenin + S-adenosyl-L-homocysteine + H+ (EC 2.1.1)
   no enzyme is linked to this step in the database
6. S-adenosyl-L-methionine + scutellarein 7-methyl ether => ladanein + S-adenosyl-L-homocysteine + H+ (EC 2.1.1)
   no enzyme is linked to this step in the database
   follows step 3
7. S-adenosyl-L-methionine + genkwanin => H+ + apigenin-7,4'-dimethyl ether + S-adenosyl-L-homocysteine (EC 2.1.1)
   no enzyme is linked to this step in the database
   follows step 2
8. apigenin-7,4'-dimethyl ether + dioxygen + NADPH + H+ => ladanein + H2O + NADP+ (EC 1.14.13)
   enzyme: apigenin-7,4'-dimethyl ether 6-hydroxylase, encoded by Ca_16768, Ca_16769, Ca_04871, Ca_04872, Ca_22840, Ca_12690
9. S-adenosyl-L-methionine + ladanein => H+ + salvigenin + S-adenosyl-L-homocysteine (EC 2.1.1)
   no enzyme is linked to this step in the database
   follows step 6, 7

Genes (7): Ca_18467, Ca_16768, Ca_16769, Ca_04871, Ca_04872, Ca_22840, Ca_12690

The pathway described above is: salvigenin biosynthesis

Identifier: PWY-7325
Pathway class: Flavone Biosynthesis
Linked pathways: naringenin -> flavonoid biosynthesis
Evidence in the reference record: computational

Summary (from the reference record of this pathway):
Salvigenin is a flavonoid found in sweet basil (Ocimum basilicum) and numerous other plant species [PMID 20804824, 21893325, 22923679]. Flavonoids are found throughout the plant kingdom where they play diverse and important physiological roles [PMID 21880658]. Many of these structurally diverse compounds also have an impact on human health and the enzymes involved in their production are attractive candidates for metabolic engineering [PMID 21732240]. Notably, salvigenin has neuroprotective effects, likely due to its antioxidant activity [PMID 22899171]. Flavone metabolism in basil appears to occur in complex manner. While apigenin appears to be a general precursor of this pathway multiple routes with varying orders of hydroxylation and methylation seem to be involved in the production of salvigenin [PMID 23184958]. A similar pattern is found in the downstream nevadensin biosynthesis pathway [PMID 23747095]. Both of these pathways take place in the peltate trichomes on basil leaves [PMID 23184958]. The pathway has been delineated based on the experimental approach of integrating biochemical, metabolic and transcript data which provide insights into substrate preferences for the various O-methyltransferases and metabolite fluxes within the metabolic network of salvigenin biosynthesis. The occurrence and availability of accumulating intermediates (genkwanin, apigenin-7,4'-dimethyl ether, ladanein, cirsimaritin and salvigenin) and key compounds such as apigenin and scutellarein 7-methyl ether obtained from metabolite profiles in connection with substrate affinities of 7-O (FOMT1+2), 6-O (FOMT4+6), and 4'-O-methyltransferases (FOMT3+5) directs the order of the metabolite decoration with methyl and hydroxyl groups in this pathway and indicates the most favorable biosynthetic route [PMID 22923679].
